Toll and Imd signaling pathway - Rhinolophus hipposideros (lesser horseshoe bat)
KEGG pathway rhii04624
Organism: Rhinolophus hipposideros (lesser horseshoe bat) (Eukaryotes > Animals > Mammals > Chiroptera)
Genes are placed on KEGG's reference pathway by orthology. The organism may not use every step.
Only part of this genome's gene assignments is listed here.
Class: Organismal Systems > Immune system

Interactions and regulation (reference wiring, genes placed by orthology):
- IRAK4 binds MYD88.
- FBXW11/BTRC activates NFKBIA by ubiquitination.
- MAP3K4 activates MAP2K3 by phosphorylation.
- MAP2K3 activates MAPK13/MAPK14/MAPK12 by phosphorylation.
- MAP2K7 activates MAPK9/MAPK10/MAPK8 by phosphorylation.
- UBE2D2/UBE2D3/UBE2D1 binds BIRC2/BIRC3.
- BIRC2/BIRC3 binds CASP8 (ubiquitination).
- CASP8 binds FADD.
- IKBKB activates NFKB1 by phosphorylation.

Genes:
- FADD (308504225): FAS-associated death domain protein [K02373]
- NFKB1 (308496654): nuclear factor NF-kappa-B p105 subunit [K02580]
- FBXW11 (308491633): F-box and WD-40 domain protein 1/11 [K03362]
- BTRC (308508246): F-box and WD-40 domain protein 1/11 [K03362]
- CASP8 (308498653): caspase 8 [K04398; EC 3.4.22.61]
- TAB2 (308496290): TAK1-binding protein 2 [K04404]
- MAP3K4 (308496151): mitogen-activated protein kinase kinase kinase 4 [K04428; EC 2.7.11.25]
- MAP2K7 (308508808): mitogen-activated protein kinase kinase 7 [K04431; EC 2.7.12.2]
- MAP2K3 (308488160): mitogen-activated protein kinase kinase 3 [K04432; EC 2.7.12.2]
- MAPK9 (308491899): mitogen-activated protein kinase 8/9/10 (c-Jun N-terminal kinase) [K04440; EC 2.7.11.24]
- MAPK10 (308493796): mitogen-activated protein kinase 8/9/10 (c-Jun N-terminal kinase) [K04440; EC 2.7.11.24]
- MAPK8 (308508380): mitogen-activated protein kinase 8/9/10 (c-Jun N-terminal kinase) [K04440; EC 2.7.11.24]
- MAPK13 (308495952): p38 MAP kinase [K04441; EC 2.7.11.24]
- MAPK14 (308495953): p38 MAP kinase [K04441; EC 2.7.11.24]
- MAPK12 (308501737): p38 MAP kinase [K04441; EC 2.7.11.24]
- MYD88 (308507387): myeloid differentiation primary response protein MyD88 [K04729]
- IRAK4 (308502265): interleukin-1 receptor-associated kinase 4 [K04733; EC 2.7.11.1]
- NFKBIA (308497343): NF-kappa-B inhibitor alpha [K04734]
- UBE2D2 (308491357): ubiquitin-conjugating enzyme E2 D [K06689; EC 2.3.2.23]
- UBE2D3 (308499408): ubiquitin-conjugating enzyme E2 D [K06689; EC 2.3.2.23]
- UBE2D1 (308507855): ubiquitin-conjugating enzyme E2 D [K06689; EC 2.3.2.23]
- IKBKB (308497013): inhibitor of nuclear factor kappa-B kinase subunit beta [K07209; EC 2.7.11.10]
- BIRC2 (308503157): baculoviral IAP repeat-containing protein 2/3 [K16060]
- BIRC3 (308503506): baculoviral IAP repeat-containing protein 2/3 [K16060]
